AGORA2 Gracilibacillus massiliensis DSM 29726: Vitamin B12 metabolism
Organism: Gracilibacillus massiliensis DSM 29726
11 reactions and 5 genes.
Reactions are grouped by the subsystem they have in other AGORA2 strains.

1. Cobinamide adenyltransferase, EC 2.5.1.17
   ATP + Cobinamide + proton ⇌ Adenosyl cobinamide + triphosphate(5-)  (cytoplasm)
   Genes: BN3107_RS12355

2. Adenosyl cobinamide kinase, EC 2.7.1.156
   Adenosyl cobinamide + ATP → Adenosyl cobinamide phosphate + ADP + proton  (cytoplasm)

3. Adenosyl cobinamide phosphate guanyltransferase, EC 2.7.1.156
   Adenosyl cobinamide phosphate + GTP + proton → Adenosine-GDP-cobinamide + Diphosphate  (cytoplasm)

4. Adenosylcobalamin 5-phosphate synthase, EC 3.1.3.73
   Adenosine-GDP-cobinamide + N1-(alpha-D-ribosyl)-5,6-dimethylbenzimidazole → Adenosylcobalamin + GMP + proton  (cytoplasm)

5. cob(I)alamin adenosyltransferase, EC 2.5.1.17
   ATP + Cob(I)alamin + proton ⇌ Adenosylcobalamin + triphosphate(5-)  (cytoplasm)
   Genes: BN3107_RS12355

6. cob(I)yrinic acid a,c-diamide adenosyltransferase, EC 2.5.1.17
   ATP + Cob(I)yrinate a,c diamide + proton → Adenosyl cobyrinate diamide + triphosphate(5-)  (cytoplasm)
   Genes: BN3107_RS12355

7. alpha-ribazole 5-phosphate phosphatase, EC 3.1.3.-
   N1-(5-Phospho-alpha-D-ribosyl)-5,6-dimethylbenzimidazole + Water → hydrogenphosphate + N1-(alpha-D-ribosyl)-5,6-dimethylbenzimidazole  (cytoplasm)

8. S adenosyl L methionine uroporphyrinogen III C methyltransferase
   S-Adenosyl-L-methionine + Uroporphyrinogen III ⇌ S-Adenosyl-L-homocysteine + proton + Precorrin 1  (cytoplasm)
   Genes: BN3107_RS12445 or BN3107_RS07120

9. S adenosyl L methionine precorrin 1 C methyltransferase
   S-Adenosyl-L-methionine + Precorrin 1 ⇌ S-Adenosyl-L-homocysteine + dihydrosirohydrochlorin  (cytoplasm)
   Genes: BN3107_RS07120 or BN3107_RS12445

10. sirohydrochlorin dehydrogenase (NAD), EC 1.3.1.76, 2.1.1.107
   dihydrosirohydrochlorin + Nicotinamide adenine dinucleotide → proton + Nicotinamide adenine dinucleotide - reduced + sirohydrochlorin  (cytoplasm)
   Genes: BN3107_RS07135

11. sirohydrochlorin ferrochelatase, EC 2.1.1.107, 1.3.1.76, 4.99.1.4
   Fe2+ + sirohydrochlorin → 3 proton + Siroheme  (cytoplasm)
   Genes: BN3107_RS07125

Genes: BN3107_RS12355, BN3107_RS07120, BN3107_RS12445, BN3107_RS07135, BN3107_RS07125